IMP biosynthesis via de novo pathway in Phytophthora megakarya

Class: Purine metabolism. Proteins placed by automatic annotation (unreviewed entries).

Sub-pathway: 5-amino-1-(5-phospho-D-ribosyl)imidazole-4-carboxylate from 5-amino-1-(5-phospho-D-ribosyl)imidazole (carboxylase route)
Step 1 of 1: phosphoribosylaminoimidazole carboxylase (EC 4.1.1.21). Genes: PHMEG_0001514 (A0A225X0D6)
  5-amino-1-(5-phospho-D-ribosyl)imidazole-4-carboxylate + H(+) = 5-amino-1-(5-phospho-beta-D-ribosyl)imidazole + CO2 [RHEA:10792]

Sub-pathway: 5-amino-1-(5-phospho-D-ribosyl)imidazole-4-carboxamide from 5-amino-1-(5-phospho-D-ribosyl)imidazole-4-carboxylate
Step 1 of 2: phosphoribosylaminoimidazolesuccinocarboxamide synthase (EC 6.3.2.6). Genes: PHMEG_00018657 (A0A225VTJ2)
  5-amino-1-(5-phospho-D-ribosyl)imidazole-4-carboxylate + L-aspartate + ATP = (2S)-2-[5-amino-1-(5-phospho-beta-D-ribosyl)imidazole-4-carboxamido]succinate + ADP + phosphate + 2 H(+) [RHEA:22628]
Step 2 of 2: adenylosuccinate lyase (EC 4.3.2.2). Genes: PHMEG_0001852 (A0A225WZH5)
  N(6)-(1,2-dicarboxyethyl)-AMP = fumarate + AMP [RHEA:16853]
  (2S)-2-[5-amino-1-(5-phospho-beta-D-ribosyl)imidazole-4-carboxamido]succinate = 5-amino-1-(5-phospho-beta-D-ribosyl)imidazole-4-carboxamide + fumarate [RHEA:23920]

Sub-pathway: N(1)-(5-phospho-D-ribosyl)glycinamide from 5-phospho-alpha-D-ribose 1-diphosphate
Step 1 of 2: amidophosphoribosyltransferase (EC 2.4.2.14). Genes: PHMEG_0001344 (A0A225X1I0)
  5-phospho-beta-D-ribosylamine + L-glutamate + diphosphate = 5-phospho-alpha-D-ribose 1-diphosphate + L-glutamine + H2O [RHEA:14905]

Not placed at a step:
Other members. Genes: PHMEG_00023946 (A0A225VFW1), PHMEG_000278 (A0A225X4L3)
